Pathway: Propanoate metabolism - Campylobacter lanienae
KEGG pathway clx00640
Organism: Campylobacter lanienae (Prokaryotes > Bacteria > Campylobacterota > Campylobacter)
Genes are placed on KEGG's reference pathway by orthology. The organism may not use every step.
Class: Metabolism > Carbohydrate metabolism

## Reactions
Oxaloacetate + Propanoyl-CoA <=> 2-Methylcitrate. 2-Methylcitrate + CoA <=> Propanoyl-CoA + Oxaloacetate + H2O (R00931, EC 2.3.3.5). Catalysed by 2-methylcitrate synthase: prpC (CLAN_0439).
2-Methylcitrate => (Z)-But-2-ene-1,2,3-tricarboxylate. 2-Methylcitrate <=> (Z)-But-2-ene-1,2,3-tricarboxylate + H2O (R04424, EC 4.2.1.79). Catalysed by 2-methylcitrate dehydratase: prpD (CLAN_0438).
(Z)-But-2-ene-1,2,3-tricarboxylate <=> (2S,3R)-3-Hydroxybutane-1,2,3-tricarboxylate. (2S,3R)-3-Hydroxybutane-1,2,3-tricarboxylate <=> (Z)-But-2-ene-1,2,3-tricarboxylate + H2O (R04425, EC 4.2.1.99). Catalysed by aconitate hydratase 2 / 2-methylisocitrate dehydratase: acnB (CLAN_1018).
(2S,3R)-3-Hydroxybutane-1,2,3-tricarboxylate <=> Succinate. (2S,3R)-3-Hydroxybutane-1,2,3-tricarboxylate <=> Pyruvate + Succinate (R00409, EC 4.1.3.30). Catalysed by methylisocitrate lyase: prpB (CLAN_0440).
Propanoyl-CoA <=> Propionyladenylate. Propionyladenylate + CoA <=> AMP + Propanoyl-CoA (R00926, EC 6.2.1.17). Catalysed by propionyl-CoA synthetase: prpE (CLAN_0441).
Propionyladenylate <=> Propanoate. ATP + Propanoate <=> Diphosphate + Propionyladenylate (R01354, EC 6.2.1.17). Catalysed by propionyl-CoA synthetase: prpE.
Propanoyl phosphate <=> Propanoyl-CoA. Propanoyl-CoA + Orthophosphate <=> Propanoyl phosphate + CoA (R00921, EC 2.3.1.8). Catalysed by phosphate acetyltransferase: pta (CLAN_0376).
Propanoate <=> Propanoyl phosphate. ATP + Propanoate <=> ADP + Propanoyl phosphate (R01353, EC 2.7.2.1). Catalysed by acetate kinase: ackA (CLAN_0375).
Acetyl-CoA => Malonyl-CoA. ATP + Acetyl-CoA + HCO3- <=> ADP + Orthophosphate + Malonyl-CoA (R00742, EC 6.4.1.2). Catalysed by acetyl-CoA carboxylase, biotin carboxylase subunit: accC (CLAN_1522); acetyl-CoA carboxylase carboxyl transferase subunit alpha: accA (CLAN_1171); acetyl-CoA carboxylase carboxyl transferase subunit beta: accD (CLAN_0334); acetyl-CoA carboxylase biotin carboxyl carrier protein: accB (CLAN_1521).
